Organism: Olea europaea
Source: MapMan bin assignment (PLAZA 5.0)

Genes assigned to this bin (2):
- Oeu024705.1
- Oeu016421.1

MapMan bin: Photosynthesis > photophosphorylation > photosystem II > assembly > thylakoid biogenesis factor (CPSFL1)
Identifier: 1.1.1.3.25
Parent bin: Photosynthesis > photophosphorylation > photosystem II > assembly
